Streptomyces griseoviridis K61
==============================

Carbohydrate-active enzymes of this genome, by CAZy family (locus or protein name [GenBank protein]).
Taxonomy ID: 45398
Lineage: cellular organisms; Bacteria; Bacillati; Actinomycetota; Actinomycetes; Kitasatosporales; Streptomycetaceae; Streptomyces
Glycoside Hydrolases (GH) in 182 proteins; GlycosylTransferases (GT) in 75 proteins; Polysaccharide Lyases (PL) in 13 proteins; Carbohydrate Esterases (CE) in 16 proteins; Auxiliary Activitys (AA) in 5 proteins; Carbohydrate-Binding Modules (CBM) in 75 proteins

GH1
  DDJ31_05340 [QCN84476.1]
  DDJ31_33340 [QCN90904.1]
  DDJ31_12565 [QCN85734.1]
  DDJ31_14720 [QCN86078.1]
GH2
  DDJ31_01530 [QCN83808.1]
  DDJ31_30895 [QCN88830.1]
  DDJ31_30240 [QCN88715.1]
  DDJ31_36450 [QCN89786.1]
  DDJ31_33520 [QCN89281.1]
  DDJ31_34950 [QCN89527.1]
  DDJ31_37875 [QCN90034.1]
GH2+CBM42
  DDJ31_03975 [QCN90374.1]
GH3
  DDJ31_05960 [QCN84580.1]
  DDJ31_01080 [QCN83731.1]
  DDJ31_01390 [QCN83781.1]
  DDJ31_26090 [QCN88003.1]
  DDJ31_14470 [QCN90566.1]
  DDJ31_23590 [QCN87566.1]
  DDJ31_11950 [QCN85632.1]
GH3+CBM6
  DDJ31_28035 [QCN88347.1]
GH4
  DDJ31_36385 [QCN89775.1]
  DDJ31_33550 [QCN89287.1]
  DDJ31_13295 [QCN85864.1]
GH5
  DDJ31_01075 [QCN83730.1]
  DDJ31_35025 [QCN89541.1]
  DDJ31_36610 [QCN90965.1]
  DDJ31_01985 [QCN90335.1]
GH5+CBM2
  DDJ31_03625 [QCN84174.1]
  DDJ31_17645 [QCN86574.1]
GH6
  DDJ31_09735 [QCN90471.1]
  DDJ31_14910 [QCN86110.1]
  DDJ31_06740 [QCN90422.1]
  DDJ31_26700 [QCN88108.1]
GH10
  DDJ31_06255 [QCN84635.1]
  DDJ31_31435 [QCN88927.1]
GH10+CBM13
  DDJ31_31495 [QCN88936.1]
GH10+CBM2
  DDJ31_23600 [QCN87568.1]
GH11+CBM2
  DDJ31_00845 [QCN83688.1]
GH12
  DDJ31_28070 [QCN88353.1]
GH13
  DDJ31_02090 (fragment) [QCN83909.1]
  DDJ31_02095 (TreS) [QCN83910.1]
  DDJ31_11045 [QCN85473.1]
  DDJ31_30630 (TreY) [QCN88782.1]
  DDJ31_33620 [QCN89300.1]
  DDJ31_26860 [QCN88139.1]
  DDJ31_11040 [QCN90493.1]
  DDJ31_26855 (TreS) [QCN88138.1]
  DDJ31_38345 [QCN90990.1]
  DDJ31_20655 [QCN87073.1]
GH13+CBM41+CBM41+CBM48+GH13
  DDJ31_11030 [QCN85472.1]
GH15
  DDJ31_08535 [QCN85032.1]
  DDJ31_03460 [QCN84144.1]
  DDJ31_08845 [QCN85085.1]
GH16
  DDJ31_05205 [QCN84452.1]
  DDJ31_01085 [QCN83732.1]
  DDJ31_38225 [QCN90095.1]
GH16+CBM13
  DDJ31_36250 [QCN89751.1]
GH16+CBM6
  DDJ31_33490 [QCN89275.1]
GH18
  DDJ31_06640 [QCN84699.1]
  DDJ31_12455 [QCN85714.1]
  DDJ31_22815 [QCN87433.1]
GH18+CBM5
  DDJ31_01350 (fragment) [QCN90326.1]
GH19
  DDJ31_00540 [QCN83639.1]
GH20
  DDJ31_14640 [QCN86065.1]
  DDJ31_15460 [QCN86202.1]
  DDJ31_24205 [QCN87670.1]
GH23
  DDJ31_18820 [QCN90653.1]
  DDJ31_18120 [QCN86659.1]
  DDJ31_18090 [QCN86654.1]
GH25
  DDJ31_00895 [QCN83697.1]
  DDJ31_08925 [QCN85100.1]
  DDJ31_26975 [QCN88162.1]
  DDJ31_26305 [QCN88038.1]
GH27
  DDJ31_32540 (fragment) [QCN90895.1]
GH29
  DDJ31_04885 [QCN84398.1]
GH30
  DDJ31_15065 [QCN86136.1]
GH30+CBM13
  DDJ31_27360 [QCN88233.1]
GH31
  DDJ31_06405 [QCN90415.1]
  DDJ31_28075 [QCN88354.1]
  DDJ31_15570 [QCN86223.1]
GH33
  DDJ31_12535 [QCN85729.1]
GH35
  DDJ31_09990 [QCN85288.1]
GH35+CBM67
  DDJ31_12075 [QCN85656.1]
GH36
  DDJ31_01300 [QCN83766.1]
  DDJ31_38265 [QCN90101.1]
GH38
  DDJ31_33555 [QCN89288.1]
  DDJ31_35035 [QCN89543.1]
GH39
  DDJ31_30130 [QCN88699.1]
  DDJ31_08275 [QCN84984.1]
GH42
  DDJ31_03220 [QCN84102.1]
  DDJ31_30140 [QCN88700.1]
  DDJ31_28060 [QCN88351.1]
GH43
  DDJ31_01275 [QCN83762.1]
  DDJ31_01550 [QCN83812.1]
  DDJ31_30845 [QCN88820.1]
  DDJ31_38980 [QCN91006.1]
GH43+CBM13
  DDJ31_30850 [QCN88821.1]
GH43+CBM42
  DDJ31_30495 [QCN88757.1]
  DDJ31_35250 [QCN90933.1]
GH43+CBM91
  DDJ31_09155 [QCN90462.1]
GH46
  DDJ31_10065 [QCN85301.1]
  DDJ31_37040 [QCN89888.1]
GH51
  DDJ31_12080 [QCN85657.1]
  DDJ31_32545 [QCN89107.1]
GH54+CBM42
  DDJ31_11460 [QCN90501.1]
GH62
  DDJ31_27055 [QCN88177.1]
GH63
  DDJ31_12315 [QCN85690.1]
GH64
  DDJ31_01440 [QCN83791.1]
  DDJ31_37405 [QCN89954.1]
GH65
  DDJ31_32300 [QCN89065.1]
GH67
  DDJ31_30145 [QCN88701.1]
GH74+CBM2
  DDJ31_32890 [QCN89167.1]
GH75
  DDJ31_02920 [QCN84049.1]
  DDJ31_32915 [QCN89172.1]
GH76
  DDJ31_03980 [QCN84240.1]
  DDJ31_03970 [QCN84239.1]
GH77
  DDJ31_13255 (MalQ) [QCN85857.1]
GH78
  DDJ31_08320 [QCN84991.1]
GH85
  DDJ31_35030 [QCN89542.1]
GH87+CBM32
  DDJ31_33625 [QCN89301.1]
GH88
  DDJ31_01345 [QCN83774.1]
GH92
  DDJ31_34960 [QCN89529.1]
  DDJ31_30105 [QCN88694.1]
  DDJ31_37275 [QCN89933.1]
GH95
  DDJ31_28065 [QCN88352.1]
GH114
  DDJ31_33670 [QCN89310.1]
  DDJ31_36410 [QCN89778.1]
  DDJ31_24850 [QCN87780.1]
GH135
  DDJ31_00610 [QCN83652.1]
  DDJ31_33665 [QCN89309.1]
GH146
  DDJ31_03915 [QCN84231.1]
GH154
  DDJ31_30865 [QCN88824.1]
GH158+CBM32
  DDJ31_01395 [QCN83782.1]
GH171
  DDJ31_08095 [QCN84953.1]
GH176
  DDJ31_16935 [QCN86449.1]
  DDJ31_12320 [QCN85691.1]
  DDJ31_28630 [QCN90812.1]
GH178
  DDJ31_11580 [QCN85564.1]
GH184
  DDJ31_13885 [QCN85944.1]
  DDJ31_25555 [QCN87908.1]
GH193
  DDJ31_05335 [QCN84475.1]
GHnc
  DDJ31_01330 [QCN83771.1]
  DDJ31_09825 [QCN85260.1]
  DDJ31_08700 [QCN85057.1]
  DDJ31_25775 [QCN87946.1]
  DDJ31_22980 [QCN87463.1]
  DDJ31_11640 [QCN85576.1]
  DDJ31_14175 [QCN85985.1]
  DDJ31_25125 [QCN87829.1]
GHnc+CBM50
  DDJ31_08430 [QCN85013.1]
  DDJ31_08425 [QCN85012.1]
  DDJ31_34900 [QCN89517.1]
  DDJ31_16290 [QCN86344.1]
  DDJ31_16285 [QCN86343.1]
GHnc+GH128
  DDJ31_18175 [QCN86666.1]
GT1
  DDJ31_04910 [QCN84401.1]
  DDJ31_03660 [QCN84181.1]
  DDJ31_00830 [QCN83686.1]
  DDJ31_05235 [QCN84458.1]
  DDJ31_31375 [QCN88917.1]
  DDJ31_30665 [QCN88789.1]
  DDJ31_36620 [QCN89816.1]
  DDJ31_31350 [QCN88913.1]
  DDJ31_35645 [QCN90940.1]
  DDJ31_38500 [QCN90143.1]
GT2
  DDJ31_07450 [QCN84840.1]
  DDJ31_06610 [QCN84693.1]
  DDJ31_08255 [QCN84980.1]
  DDJ31_03365 [QCN84127.1]
  DDJ31_36590 [QCN89811.1]
  DDJ31_14900 [QCN86108.1]
  DDJ31_15655 [QCN86239.1]
  DDJ31_23725 [QCN87589.1]
  DDJ31_12875 [QCN85790.1]
  DDJ31_15650 [QCN86238.1]
  DDJ31_29200 [QCN88544.1]
  DDJ31_24890 [QCN87787.1]
  DDJ31_15995 [QCN86291.1]
  DDJ31_24900 [QCN87789.1]
  DDJ31_17450 [QCN86542.1]
  DDJ31_26690 [QCN88106.1]
  DDJ31_19390 [QCN86859.1]
  DDJ31_29835 [QCN88653.1]
  DDJ31_24395 [QCN90749.1]
GT2+CE4
  DDJ31_15535 [QCN86217.1]
GT4
  DDJ31_06550 [QCN84681.1]
  DDJ31_07090 [QCN84782.1]
  DDJ31_10615 [QCN85400.1]
  DDJ31_04565 (fragment) [QCN84345.1]
  DDJ31_06555 [QCN84682.1]
  DDJ31_00825 [QCN83685.1]
  DDJ31_01460 [QCN83795.1]
  DDJ31_33390 [QCN89258.1]
  DDJ31_08545 [QCN90452.1]
  DDJ31_18360 (MshA) [QCN86698.1]
  DDJ31_33640 [QCN89304.1]
  DDJ31_34915 [QCN89520.1]
  DDJ31_14160 [QCN85982.1]
  DDJ31_11590 [QCN85566.1]
  DDJ31_34460 [QCN89441.1]
  DDJ31_25755 [QCN87943.1]
  DDJ31_14135 [QCN85979.1]
  DDJ31_13170 [QCN85843.1]
GT20
  DDJ31_17880 [QCN86612.1]
GT28
  DDJ31_10375 (MurG) [QCN85356.1]
GT35
  DDJ31_26870 [QCN88141.1]
GT39
  DDJ31_37060 [QCN89892.1]
  DDJ31_16580 [QCN86395.1]
GT51
  DDJ31_15160 [QCN86150.1]
  DDJ31_19910 [QCN86946.1]
  DDJ31_21460 [QCN87201.1]
  DDJ31_25160 [QCN87836.1]
GT81
  DDJ31_17875 [QCN86611.1]
GT87
  DDJ31_03065 [QCN84076.1]
  DDJ31_11665 [QCN85581.1]
  DDJ31_12805 [QCN85777.1]
GT119
  DDJ31_10380 (FtsW) [QCN85357.1]
  DDJ31_12945 [QCN85804.1]
  DDJ31_20225 [QCN87000.1]
  DDJ31_26375 [QCN90784.1]
GT121
  DDJ31_14145 [QCN90557.1]
GTnc
  DDJ31_08260 [QCN84981.1]
  DDJ31_04045 [QCN84251.1]
  DDJ31_08410 [QCN85009.1]
  DDJ31_29205 [QCN88545.1]
  DDJ31_21820 [QCN87260.1]
  DDJ31_36275 [QCN89756.1]
  DDJ31_33995 [QCN90912.1]
  DDJ31_15925 [QCN86281.1]
PL1
  DDJ31_09140 [QCN85137.1]
  DDJ31_03850 [QCN84218.1]
  DDJ31_20510 [QCN87050.1]
PL3
  DDJ31_03855 [QCN84219.1]
PL4
  DDJ31_30855 [QCN88822.1]
PL8
  DDJ31_27380 [QCN88237.1]
PL9
  DDJ31_09125 [QCN85135.1]
  DDJ31_20800 [QCN87098.1]
PL11
  DDJ31_32885 [QCN89166.1]
PL26
  DDJ31_07160 [QCN84794.1]
PL31
  DDJ31_37880 [QCN90035.1]
PL42
  DDJ31_00410 [QCN83619.1]
  DDJ31_36145 [QCN89733.1]
CE1+CBM2
  DDJ31_03845 [QCN84217.1]
CE4
  DDJ31_35095 [QCN89555.1]
  DDJ31_20920 [QCN87117.1]
CE4+CBM2
  DDJ31_00840 [QCN90313.1]
CE4+GT2
  DDJ31_22825 [QCN87435.1]
CE7
  DDJ31_03000 [QCN84065.1]
  DDJ31_30110 [QCN88695.1]
CE8
  DDJ31_09135 [QCN85136.1]
  DDJ31_09130 [QCN90460.1]
CE9
  DDJ31_17905 (NagA) [QCN86617.1]
CE12
  DDJ31_09145 [QCN90461.1]
  DDJ31_30860 [QCN88823.1]
CE14
  DDJ31_24810 (McA) [QCN87773.1]
  DDJ31_38920 [QCN90215.1]
  DDJ31_25495 (MshB) [QCN87897.1]
AA10
  DDJ31_00535 [QCN83638.1]
  DDJ31_08310 [QCN90449.1]
  DDJ31_30570 [QCN90858.1]
  DDJ31_14875 [QCN86104.1]
AA10+CBM2
  DDJ31_30100 [QCN88693.1]
CBM2
  DDJ31_30935 [QCN88838.1]
CBM2+GH18
  DDJ31_14725 [QCN86079.1]
  DDJ31_26550 [QCN88080.1]
CBM2+GH48
  DDJ31_32895 [QCN89168.1]
CBM2+GH5
  DDJ31_32900 [QCN89169.1]
CBM2+GH6
  DDJ31_32905 [QCN89170.1]
CBM4+GH9
  DDJ31_36455 [QCN89787.1]
CBM6
  DDJ31_33005 [QCN89188.1]
CBM13
  DDJ31_11510 [QCN90503.1]
  DDJ31_33195 [QCN89222.1]
  DDJ31_33105 [QCN89204.1]
CBM13+GH18
  DDJ31_03610 [QCN84171.1]
CBM13+GH19
  DDJ31_32115 [QCN89033.1]
  DDJ31_03035 [QCN90357.1]
CBM13+GH55
  DDJ31_03615 [QCN84172.1]
CBM16+GH18
  DDJ31_33560 [QCN89289.1]
  DDJ31_25000 [QCN87808.1]
  DDJ31_28005 [QCN88341.1]
CBM20
  DDJ31_11035 (fragment) [QCN90492.1]
CBM32
  DDJ31_03315 [QCN84117.1]
CBM32+CBM32+CBM32+GH87
  DDJ31_00850 [QCN83689.1]
CBM32+CBM32+GH16
  DDJ31_33345 [QCN89250.1]
CBM32+CBM32+GH55
  DDJ31_01555 [QCN83813.1]
CBM32+GH92+CBMnc
  DDJ31_30150 [QCN90846.1]
CBM35
  DDJ31_17915 [QCN86619.1]
  DDJ31_38285 [QCN90105.1]
CBM42
  DDJ31_09350 [QCN85173.1]
CBM48+GH13
  DDJ31_02105 [QCN83912.1]
  DDJ31_02075 (GlgX) [QCN83906.1]
  DDJ31_26845 [QCN88136.1]
  DDJ31_30610 (TreZ) [QCN88778.1]
  DDJ31_30635 (GlgX) [QCN88783.1]
  DDJ31_26910 (GlgX) [QCN88149.1]
CBM50
  DDJ31_34075 [QCN89383.1]
CBM61+GH53
  DDJ31_03215 [QCN90363.1]
CBM63
  DDJ31_37805 [QCN90022.1]
CBM67+CBM67+GH78
  DDJ31_38175 [QCN90089.1]
CBM67+GH78
  DDJ31_00805 [QCN83681.1]
CBMnc
  DDJ31_04950 [QCN84409.1]
  DDJ31_34955 [QCN89528.1]
  DDJ31_36495 [QCN89794.1]
  DDJ31_05965 [QCN90411.1]
  DDJ31_36420 [QCN89780.1]
  DDJ31_18035 [QCN86643.1]